Organism: Neoakkermansia glycaniphila. Proteins placed by automatic annotation (unreviewed entries).

Member: preQ1 synthase (EC 1.7.1.13). Genes: queF (PYTT_2144, A0A1C7PC19)
  7-aminomethyl-7-carbaguanine + 2 NADP(+) = 7-cyano-7-carbaguanine + 2 NADPH + 3 H(+) [RHEA:13409]
Member: tRNA-guanosine(34) preQ1 transglycosylase (EC 2.4.2.29). Genes: tgt (PYTT_0221, A0A1C7PEJ7)
  7-aminomethyl-7-carbaguanine + guanosine(34) in tRNA = 7-aminomethyl-7-carbaguanosine(34) in tRNA + guanine [RHEA:24104]
Member: S-adenosylmethionine:tRNA ribosyltransferase-isomerase (EC 2.4.99.17). Genes: queA (PYTT_1972, A0A1C7PCD1)
  7-aminomethyl-7-carbaguanosine(34) in tRNA + S-adenosyl-L-methionine = epoxyqueuosine(34) in tRNA + adenine + L-methionine + 2 H(+) [RHEA:32155]

Pathway: tRNA-queuosine biosynthesis (trna modification) in Neoakkermansia glycaniphila.
